IMP biosynthesis via de novo pathway in Suttonella indologenes

Class: Purine metabolism. Proteins placed by automatic annotation (unreviewed entries).

Sub-pathway: IMP from 5-formamido-1-(5-phospho-D-ribosyl)imidazole-4-carboxamide
Step 1 of 1: IMP cyclohydrolase (EC 3.5.4.10); phosphoribosylaminoimidazolecarboxamide formyltransferase (EC 2.1.2.3). Genes: purH (NCTC10717_00974, A0A380MXE8)
  IMP + H2O = 5-formamido-1-(5-phospho-D-ribosyl)imidazole-4-carboxamide [RHEA:18445]
  (6R)-10-formyltetrahydrofolate + 5-amino-1-(5-phospho-beta-D-ribosyl)imidazole-4-carboxamide = 5-formamido-1-(5-phospho-D-ribosyl)imidazole-4-carboxamide + (6S)-5,6,7,8-tetrahydrofolate [RHEA:22192]

Sub-pathway: N(1)-(5-phospho-D-ribosyl)glycinamide from 5-phospho-alpha-D-ribose 1-diphosphate
Step 1 of 2: amidophosphoribosyltransferase (EC 2.4.2.14). Genes: purF (NCTC10717_00677, A0A380MJG6)
  5-phospho-beta-D-ribosylamine + L-glutamate + diphosphate = 5-phospho-alpha-D-ribose 1-diphosphate + L-glutamine + H2O [RHEA:14905]
Step 2 of 2: phosphoribosylamine--glycine ligase (EC 6.3.4.13). Genes: purD (NCTC10717_01728, A0A380N249)
  5-phospho-beta-D-ribosylamine + glycine + ATP = N(1)-(5-phospho-beta-D-ribosyl)glycinamide + ADP + phosphate + H(+) [RHEA:17453]

Sub-pathway: N(2)-formyl-N(1)-(5-phospho-D-ribosyl)glycinamide from N(1)-(5-phospho-D-ribosyl)glycinamide (10-formyl THF route)
Step 1 of 1: phosphoribosylglycinamide formyltransferase 1 (EC 2.1.2.2). Genes: purN (NCTC10717_01952, A0A380N2S1)
  N(1)-(5-phospho-beta-D-ribosyl)glycinamide + (6R)-10-formyltetrahydrofolate = N(2)-formyl-N(1)-(5-phospho-beta-D-ribosyl)glycinamide + (6S)-5,6,7,8-tetrahydrofolate + H(+) [RHEA:15053]

Sub-pathway: 5-amino-1-(5-phospho-D-ribosyl)imidazole from N(2)-formyl-N(1)-(5-phospho-D-ribosyl)glycinamide
Step 2 of 2: phosphoribosylformylglycinamidine cyclo-ligase (EC 6.3.3.1). Genes: purM (NCTC10717_02082, A0A380N0M0)
  2-formamido-N(1)-(5-O-phospho-beta-D-ribosyl)acetamidine + ATP = 5-amino-1-(5-phospho-beta-D-ribosyl)imidazole + ADP + phosphate + H(+) [RHEA:23032]

Sub-pathway: 5-amino-1-(5-phospho-D-ribosyl)imidazole-4-carboxylate from 5-amino-1-(5-phospho-D-ribosyl)imidazole (N5-CAIR route)
Step 1 of 2: 5-(carboxyamino)imidazole ribonucleotide synthase (EC 6.3.4.18). Genes: purK (NCTC10717_01493, A0A380N182)
  5-amino-1-(5-phospho-beta-D-ribosyl)imidazole + hydrogencarbonate + ATP = 5-carboxyamino-1-(5-phospho-D-ribosyl)imidazole + ADP + phosphate + 2 H(+) [RHEA:19317]
Step 2 of 2: 5-(carboxyamino)imidazole ribonucleotide mutase (EC 5.4.99.18). Genes: purE (NCTC10717_01494, A0A380MY81)
  5-carboxyamino-1-(5-phospho-D-ribosyl)imidazole + H(+) = 5-amino-1-(5-phospho-D-ribosyl)imidazole-4-carboxylate [RHEA:13193]

Sub-pathway: 5-amino-1-(5-phospho-D-ribosyl)imidazole-4-carboxamide from 5-amino-1-(5-phospho-D-ribosyl)imidazole-4-carboxylate
Step 1 of 2: phosphoribosylaminoimidazolesuccinocarboxamide synthase (EC 6.3.2.6). Genes: purC (NCTC10717_02081, A0A380N1C0)
  5-amino-1-(5-phospho-D-ribosyl)imidazole-4-carboxylate + L-aspartate + ATP = (2S)-2-[5-amino-1-(5-phospho-beta-D-ribosyl)imidazole-4-carboxamido]succinate + ADP + phosphate + 2 H(+) [RHEA:22628]
Step 2 of 2: adenylosuccinate lyase (EC 4.3.2.2). Genes: purB (NCTC10717_01356, A0A380MWV6)
  N(6)-(1,2-dicarboxyethyl)-AMP = fumarate + AMP [RHEA:16853]
  (2S)-2-[5-amino-1-(5-phospho-beta-D-ribosyl)imidazole-4-carboxamido]succinate = 5-amino-1-(5-phospho-beta-D-ribosyl)imidazole-4-carboxamide + fumarate [RHEA:23920]
